Phenylacetate degradation in Flexivirga caeni

Class: Aromatic compound metabolism. Proteins placed by automatic annotation (unreviewed entries).

Member: phenylacetate--CoA ligase (EC 6.2.1.30). Genes: paaF (EFY87_02035, A0A3M9MIN9)
  2-phenylacetate + ATP + CoA = phenylacetyl-CoA + AMP + diphosphate [RHEA:20956]
